Glycolysis in Aciduliprofundum boonei T469

Class: Carbohydrate degradation. Proteins placed by automatic annotation (unreviewed entries).

Sub-pathway: D-glyceraldehyde 3-phosphate and glycerone phosphate from D-glucose
Step 2 of 4: glucose-6-phosphate isomerase (EC 5.3.1.9). Genes: Aboo_0590 (B5I9W6)
  alpha-D-glucose 6-phosphate = beta-D-fructose 6-phosphate [RHEA:11816]

Sub-pathway: D-glyceraldehyde 3-phosphate from glycerone phosphate
Step 1 of 1: triose-phosphate isomerase (EC 5.3.1.1). Genes: tpiA (Aboo_0509, B5IA46)
  D-glyceraldehyde 3-phosphate = dihydroxyacetone phosphate [RHEA:18585]

Sub-pathway: pyruvate from D-glyceraldehyde 3-phosphate
Step 2 of 5: phosphoglycerate kinase (EC 2.7.2.3). Genes: pgk (Aboo_0608, B5I9V0)
  (2R)-3-phosphoglycerate + ATP = (2R)-3-phospho-glyceroyl phosphate + ADP [RHEA:14801]
Step 3 of 5: phosphoglycerate mutase (2,3-diphosphoglycerate-dependent) (EC 5.4.2.11); phosphoglycerate mutase (2,3-diphosphoglycerate-independent) (EC 5.4.2.12). Genes: apgM (Aboo_1101, B5IHQ7)
  (2R)-2-phosphoglycerate = (2R)-3-phosphoglycerate [RHEA:15901]
Step 4 of 5: phosphopyruvate hydratase (EC 4.2.1.11). Genes: eno (Aboo_1303, B5ICN2)
  (2R)-2-phosphoglycerate = phosphoenolpyruvate + H2O [RHEA:10164]
Step 5 of 5: pyruvate kinase (EC 2.7.1.40). Genes: Aboo_0946 (D3T9H6)
  pyruvate + ATP = phosphoenolpyruvate + ADP + H(+) [RHEA:18157]
